MapMan bin: Protein homeostasis > protein quality control > mitochondrial Hsp70 chaperone system > co-chaperone (Hsp40)
Species: Magnolia biondii
Database: MapMan bin assignment (PLAZA 5.0)
Identifier: 19.1.3.2
Parent bin: Protein homeostasis > protein quality control > mitochondrial Hsp70 chaperone system

Genes assigned to this bin (1):
- MBI02_g18296_MAGBIO
